Organism: Sequoiadendron giganteum
Source: MapMan bin assignment (PLAZA 5.0)

MAPK-kinase (3):
SEGI_07335, SEGI_29237, SEGI_34806

MAP-kinase (2):
SEGI_00281, SEGI_36489

MapMan bin: Cell cycle organisation > cytokinesis > phragmoplast disassembly > NACK-PQR signalling pathway
Identifier: 13.4.4.1
Parent bin: Cell cycle organisation > cytokinesis > phragmoplast disassembly
Child terms with annotated genes: Cell cycle organisation > cytokinesis > phragmoplast disassembly > NACK-PQR signalling pathway > MAPK-kinase (NQK/ANQ) (3); Cell cycle organisation > cytokinesis > phragmoplast disassembly > NACK-PQR signalling pathway > MAP-kinase (NRK/MPK) (2)
